Protein homeostasis > proteolysis > metallopeptidase activities > FtsH endopeptidase activities > FtsH plastidial protease complexes > component *(FtsH7/9)
Solanum tuberosum, MapMan bin assignment (Mercator4 v7, UniTato)

Identifier: 19.3.6.13.2.2
Parent bin: Protein homeostasis > proteolysis > metallopeptidase activities > FtsH endopeptidase activities > FtsH plastidial protease complexes

Genes assigned to this bin (1):
- Soltu.DM.06G003280
